Organism: Homo sapiens

Components:
ZNF44 (Zinc finger protein 44, UniProt P15621)
TRIB3 (Tribbles homolog 3, UniProt Q96RU7)
APOBEC3C (DNA dC->dU-editing enzyme APOBEC-3C, UniProt Q9NRW3)
ZNF490 (Zinc finger protein 490, UniProt Q9ULM2)

hu.MAP: huMAP3_10431.1
Evidence: machine learning method evidence used in automatic assertion (ECO:0008004)

Complex: Predicted complex APOBEC3C-TRIB3-ZNF44-ZNF490
Complex Portal accession: CPX-10821